Organism: Fluoribacter dumoffii. Proteins placed by automatic annotation (unreviewed entries).

Sub-pathway: pyridoxine 5'-phosphate from D-erythrose 4-phosphate
Step 3 of 5: phosphoserine transaminase (EC 2.6.1.52). Genes: serC (NCTC11370_01645, A0A377G9T5)
  4-(phosphooxy)-L-threonine + 2-oxoglutarate = (R)-3-hydroxy-2-oxo-4-phosphooxybutanoate + L-glutamate [RHEA:16573]
  O-phospho-L-serine + 2-oxoglutarate = 3-phosphooxypyruvate + L-glutamate [RHEA:14329]
Step 4 of 5: 4-hydroxythreonine-4-phosphate dehydrogenase (EC 1.1.1.262). Genes: pdxA1 (NCTC11370_02843, A0A377GD57)
  4-(phosphooxy)-L-threonine + NAD(+) = 3-amino-2-oxopropyl phosphate + CO2 + NADH [RHEA:32275]
Step 5 of 5: pyridoxine 5'-phosphate synthase (EC 2.6.99.2). Genes: pdxJ (NCTC11370_01898, A0A377GBZ8)
  3-amino-2-oxopropyl phosphate + 1-deoxy-D-xylulose 5-phosphate = pyridoxine 5'-phosphate + phosphate + 2 H2O + H(+) [RHEA:15265]

Pathway: pyridoxine 5'-phosphate biosynthesis (cofactor biosynthesis) in Fluoribacter dumoffii.
